Organism: Bacillus subtilis sub subtilis 168, genome GCF_000009045.1 (Bacilli); 10 of 11 orthologous groups of one pathway present.

- PrsA, Phosphoribosylpyrophosphate synthetase (COG0462; EC 2.7.6.1): BSU_00510 (NP_387932.1, 317 aa)
- HisG, ATP phosphoribosyltransferase (COG0040; EC 2.4.2.17): BSU_34920 (NP_391372.1, 213 aa)
- HisI2, Phosphoribosyl-ATP pyrophosphohydrolase (COG0140; EC 3.6.1.31): BSU_34860 (NP_391366.1, 209 aa)
- HisI1, Phosphoribosyl-AMP cyclohydrolase (COG0139; EC 3.5.4.19): BSU_34860 (NP_391366.1, 209 aa)
- HisA, Phosphoribosylformimino-5-aminoimidazole carboxamide ribonucleotide (ProFAR) isomerase (COG0106; EC 5.3.1.16): BSU_34880 (NP_391368.1, 245 aa)
- HisF, Imidazole glycerol-phosphate, synthase subunit (COG0107; EC 4.3.2.10): BSU_34870 (NP_391367.1, 252 aa)
- HisH, Imidazole glycerol-phosphate synthase, glutamine amidotransferase subunit (COG0118; EC 4.3.2.10): BSU_34890 (NP_391369.1, 212 aa)
- HisB2, Imidazole glycerol-phosphate dehydratase (COG0131; EC 4.2.1.19): BSU_34900 (NP_391370.1, 194 aa)
- HIS2, Histidinol phosphatase, PHP family (COG1387; EC 3.1.3.15): BSU_28590 (NP_390737.1, 570 aa), BSU_29620 (NP_390840.1, 268 aa)
- HisD, Histidinol dehydrogenase (COG0141; EC 1.1.1.23): BSU_34910 (NP_391371.1, 427 aa)
Not found in this genome: HisB1/GmhB (COG0241)

Pathway or system: Histidine biosynthesis.
